Organism: Mus musculus (translated from human by orthology)
Evidence: text mining, prediction, high-throughput screens or automatic expansion of pathway diagrams; not curated as such by hand

Text-mined or predicted regulation:
1. Transcription factors without a cited paper, each regulates transcription of [this gene product]: Ahr, Arid2, Arnt, Batf, Bcl11a, Cbx2, Cdx2, Cebpb, Elf3, Erg, Esrra, Gabpa, Gata6, Gtf2b, Hhex, Hif1a, Hnf1b, Hnf4g, Hoxb13, Irf4, Jund, Kdm5b, Klf4, Klf6, Mafb, Mafk, Mitf, Mnt, Myb, Nanog, Ncoa3, Nme2, Nr1h2, Nr2f2, Nr2f6, Nr3c1, Nr4a1, Nr5a2, Pax8, Pgr, Pou4f2, Prox1, Rela, Relb, Runx1, Sox11, Tbx21, Tcf12, Tcf4, Tead4, Terf1, Tp63, Yy1, Zfp217, Znf143, Znf750 [ReMap, DoRothEA confidence D]; Atf2, Fosl1, Grhl2, Mef2a, Meis1, Nr1h3, Runx2, Six2, Tfap4 [HOCOMOCO, ReMap, DoRothEA confidence C]; Cebpa, Ctcf, Esr1, Fos, Foxp1, Gata3, Hnf4a, Tal1, Tfap2c, Tp53 [PAZAR, ReMap, DoRothEA confidence B]; Creb1 [HOCOMOCO, JASPAR, ReMap, DoRothEA confidence C]; Egr1, Prdm14, Spi1, Stat1 [PAZAR, DoRothEA confidence D]; Fosl2, Foxa2, Gata4, Jun, Onecut1, Pou5f1, Sox13, Sox2, Vdr [JASPAR, ReMap, DoRothEA confidence C]; Foxa1 [HOCOMOCO, PAZAR, ReMap, DoRothEA confidence B]; Gata2 [JASPAR, PAZAR, ReMap, DoRothEA confidence B]; Ncoa2, Nfic, Srf [ARACNe-GTEx, ReMap, DoRothEA confidence C]; Smad3 [ARACNe-GTEx, HOCOMOCO, ReMap, DoRothEA confidence B]; Tcf7 [ARACNe-GTEx, HOCOMOCO, JASPAR, ReMap, DoRothEA confidence B]

Target: Etl4
Identifier: B1AY49